Regulon: AHYPO_021565 targets
Species: Amaranthus hypochondriacus
Database: PlantRegMap
Method: promoter scan with the factor's binding motif, no further support

Genes with the motif in their promoter (188):
AHYPO_000262, AHYPO_000364, AHYPO_000368, AHYPO_000398, AHYPO_000424, AHYPO_000512, AHYPO_000807, AHYPO_000844, AHYPO_000886, AHYPO_001059, AHYPO_001117, AHYPO_001166, AHYPO_001169, AHYPO_001189, AHYPO_001576, AHYPO_001752, AHYPO_001833, AHYPO_001971, AHYPO_002063, AHYPO_002205, AHYPO_002218, AHYPO_002280, AHYPO_002358, AHYPO_002446, AHYPO_002473,
AHYPO_002608, AHYPO_002871, AHYPO_002897, AHYPO_003015, AHYPO_003196, AHYPO_003265, AHYPO_003359, AHYPO_003393, AHYPO_003821, AHYPO_003878, AHYPO_004246, AHYPO_004353, AHYPO_004439, AHYPO_004616, AHYPO_004652, AHYPO_004687, AHYPO_004692, AHYPO_004945, AHYPO_005021, AHYPO_005023, AHYPO_005132, AHYPO_005204, AHYPO_005492, AHYPO_005524, AHYPO_005627,
AHYPO_005723, AHYPO_005728, AHYPO_005807, AHYPO_005830, AHYPO_005992, AHYPO_005996, AHYPO_006013, AHYPO_006050, AHYPO_006132, AHYPO_006254, AHYPO_006332, AHYPO_006404, AHYPO_006905, AHYPO_007019, AHYPO_007280, AHYPO_007322, AHYPO_007546, AHYPO_007609, AHYPO_007625, AHYPO_007806, AHYPO_008143, AHYPO_008283, AHYPO_008644, AHYPO_008939, AHYPO_009205,
AHYPO_009857, AHYPO_009964, AHYPO_009967, AHYPO_010489, AHYPO_010539, AHYPO_010566, AHYPO_010569, AHYPO_010604, AHYPO_010651, AHYPO_010678, AHYPO_011322, AHYPO_011363, AHYPO_011417, AHYPO_011424, AHYPO_011469, AHYPO_011480, AHYPO_011481, AHYPO_011556, AHYPO_011558, AHYPO_011853, AHYPO_011958, AHYPO_012201, AHYPO_012371, AHYPO_012380, AHYPO_012660,
AHYPO_012735, AHYPO_012818, AHYPO_012892, AHYPO_013118, AHYPO_013196, AHYPO_013288, AHYPO_013383, AHYPO_013560, AHYPO_013727, AHYPO_013912, AHYPO_014048, AHYPO_014081, AHYPO_014177, AHYPO_014259, AHYPO_014324, AHYPO_014618, AHYPO_014631, AHYPO_014922, AHYPO_015015, AHYPO_015089, AHYPO_015391, AHYPO_015606, AHYPO_015772, AHYPO_015785, AHYPO_015805,
AHYPO_015815, AHYPO_015938, AHYPO_016142, AHYPO_016247, AHYPO_016339, AHYPO_016384, AHYPO_016459, AHYPO_016524, AHYPO_016657, AHYPO_016719, AHYPO_016839, AHYPO_016950, AHYPO_016957, AHYPO_017068, AHYPO_017138, AHYPO_017354, AHYPO_017457, AHYPO_017547, AHYPO_017969, AHYPO_018069, AHYPO_018126, AHYPO_018236, AHYPO_018585, AHYPO_018672, AHYPO_018745,
AHYPO_018756, AHYPO_018814, AHYPO_018889, AHYPO_018946, AHYPO_018989, AHYPO_019041, AHYPO_019474, AHYPO_019569, AHYPO_019583, AHYPO_019703, AHYPO_019879, AHYPO_019966, AHYPO_020115, AHYPO_020241, AHYPO_020248, AHYPO_020327, AHYPO_020444, AHYPO_020533, AHYPO_020698, AHYPO_021749, AHYPO_021972, AHYPO_021997, AHYPO_022064, AHYPO_022119, AHYPO_022124,
AHYPO_022319, AHYPO_022343, AHYPO_022388, AHYPO_022402, AHYPO_022601, AHYPO_022612, AHYPO_022627, AHYPO_022698, AHYPO_022702, AHYPO_022743, AHYPO_022907, AHYPO_022914, AHYPO_023030
